Riboflavin biosynthesis in Pantoea conspicua

Class: Cofactor biosynthesis. Proteins placed by automatic annotation (unreviewed entries).

Sub-pathway: 2-hydroxy-3-oxobutyl phosphate from D-ribulose 5-phosphate
Step 1 of 1: 3,4-dihydroxy-2-butanone-4-phosphate synthase (EC 4.1.99.12). Genes: ribB (HA41_09715, A0A1X1BWN6)
  D-ribulose 5-phosphate = (2S)-2-hydroxy-3-oxobutyl phosphate + formate + H(+) [RHEA:18457]

Sub-pathway: 5-amino-6-(D-ribitylamino)uracil from GTP
Step 1 of 4: GTP cyclohydrolase II (EC 3.5.4.25). Genes: ribA (HA41_02500, A0A1X1C154)
  GTP + 4 H2O = 2,5-diamino-6-hydroxy-4-(5-phosphoribosylamino)-pyrimidine + formate + 2 phosphate + 3 H(+) [RHEA:23704]
Step 2 of 4: diaminohydroxyphosphoribosylaminopyrimidine deaminase (EC 3.5.4.26); 5-amino-6-(5-phosphoribosylamino)uracil reductase (EC 1.1.1.193). Genes: HA41_06880 (A0A1X1BYD2)
  2,5-diamino-6-hydroxy-4-(5-phosphoribosylamino)-pyrimidine + H2O + H(+) = 5-amino-6-(5-phospho-D-ribosylamino)uracil + NH4(+) [RHEA:21868]
  5-amino-6-(5-phospho-D-ribitylamino)uracil + NADP(+) = 5-amino-6-(5-phospho-D-ribosylamino)uracil + NADPH + H(+) [RHEA:17845]

Sub-pathway: riboflavin from 2-hydroxy-3-oxobutyl phosphate and 5-amino-6-(D-ribitylamino)uracil
Step 1 of 2: 6,7-dimethyl-8-ribityllumazine synthase (EC 2.5.1.78). Genes: ribH (HA41_06885, A0A1X1BYQ6)
  (2S)-2-hydroxy-3-oxobutyl phosphate + 5-amino-6-(D-ribitylamino)uracil = 6,7-dimethyl-8-(1-D-ribityl)lumazine + phosphate + 2 H2O + H(+) [RHEA:26152]
Step 2 of 2: riboflavin synthase (EC 2.5.1.9). Genes: HA41_18475 (A0A1X1BR88)
  2 6,7-dimethyl-8-(1-D-ribityl)lumazine + H(+) = 5-amino-6-(D-ribitylamino)uracil + riboflavin [RHEA:20772]
